D-Amino acid metabolism - Geobacillus lituanicus
KEGG pathway gli00470
Organism: Geobacillus lituanicus (Prokaryotes > Bacteria > Bacilli > Geobacillus)
Projected from a reference pathway through KEGG orthologs, so not all of it need apply to this organism.
Class: Metabolism > Metabolism of other amino acids

Reactions:
- D-Ornithine <=> 5-Amino-2-oxopentanoic acid. D-Ornithine + 2-Oxo acid <=> 5-Amino-2-oxopentanoic acid + D-Amino acid (R02459, EC 2.6.1.21). Catalysed by D-alanine transaminase: GLN3_13575.
- D-Arginine <=> 5-Guanidino-2-oxopentanoate. D-Arginine + 2-Oxo acid <=> 5-Guanidino-2-oxopentanoate + D-Amino acid (R02924, EC 2.6.1.21). Catalysed by D-alanine transaminase: GLN3_13575.
- L-Alanine <=> D-Alanine (R00401, EC 5.1.1.1). Catalysed by alanine racemase: GLN3_11520.
- D-Alanine <=> Pyruvate. D-Alanine + 2-Oxoglutarate <=> Pyruvate + D-Glutamate (R01148, EC 2.6.1.21). Catalysed by D-alanine transaminase: GLN3_13575.
- D-Alanine => D-Alanyl-D-alanine. ATP + 2 D-Alanine <=> ADP + Orthophosphate + D-Alanyl-D-alanine (R01150, EC 6.3.2.4). Catalysed by D-alanine-D-alanine ligase: GLN3_11485.
- D-Alanine <=> Pyruvate. D-Amino acid + Pyruvate <=> 2-Oxo acid + D-Alanine (R01344, EC 2.6.1.21). Catalysed by D-alanine transaminase: GLN3_13575.
- D-Glutamine => D-Glutamate. D-Glutamine + H2O <=> D-Glutamate + Ammonia (R01579, EC 3.5.1.2). Catalysed by glutaminase: GLN3_03505; phosphoribosylformylglycinamidine synthase subunit PurQ / glutaminase: GLN3_11780.
- D-Glutamate => UDP-N-acetylmuramoyl-L-alanyl-D-glutamate. ATP + UDP-N-acetylmuramoyl-L-alanine + D-Glutamate <=> ADP + Orthophosphate + UDP-N-acetylmuramoyl-L-alanyl-D-glutamate (R02783, EC 6.3.2.9). Catalysed by UDP-N-acetylmuramoylalanine--D-glutamate ligase: murD (GLN3_15930).
- N-Acetyl-D-glutamate <=> N-Acetyl-L-glutamate (R13097, EC 5.1.1.25). Catalysed by L-Ala-D/L-Glu epimerase / N-acetyl-D-glutamate racemase: GLN3_00565.
- L-Glutamate <=> D-Glutamate (R00260, EC 5.1.1.3). Catalysed by glutamate racemase: GLN3_06190.
- D-Serine <=> Pyruvate. D-Serine <=> Pyruvate + Ammonia (R00221, EC 4.3.1.18). Catalysed by D-serine dehydratase: GLN3_02755.
- D-Phenylalanine <=> Phenylpyruvate. D-Phenylalanine + 2-Oxoglutarate <=> Phenylpyruvate + D-Glutamate (R01582, EC 2.6.1.21). Catalysed by D-alanine transaminase: GLN3_13575.
- LL-2,6-Diaminoheptanedioate <=> meso-2,6-Diaminoheptanedioate (R02735, EC 5.1.1.7). Catalysed by diaminopimelate epimerase: GLN3_07550.
- meso-2,6-Diaminoheptanedioate => L-Lysine. meso-2,6-Diaminoheptanedioate <=> L-Lysine + CO2 (R00451, EC 4.1.1.20). Catalysed by diaminopimelate decarboxylase: GLN3_04410.
- D-Lysine => 6-Amino-2-oxohexanoate. D-Lysine + 2-Oxo acid <=> 6-Amino-2-oxohexanoate + D-Amino acid (R02851, EC 2.6.1.21). Catalysed by D-alanine transaminase: GLN3_13575.
